Regulon: 676754382 targets
Species: Sisymbrium irio
Database: PlantRegMap
Method: promoter motif matches that lie in conserved elements or pass the FunTFBS conservation filter

Targets with a functional binding site (FunTFBS) (97):
676710734, 676711782, 676711784, 676714436, 676714646, 676714970, 676715900, 676716556, 676716570, 676720968, 676721014, 676722206, 676723224, 676723674, 676724630, 676724632, 676724876, 676725992, 676726524, 676726526, 676727266, 676728466, 676728468, 676728624, 676728990,
676729474, 676729476, 676730680, 676730738, 676730812, 676730814, 676731132, 676732312, 676732404, 676733136, 676734536, 676735048, 676735474, 676735730, 676736546, 676737374, 676737380, 676737478, 676738734, 676739670, 676739884, 676740468, 676740606, 676741216, 676742122,
676742138, 676742160, 676742942, 676743980, 676744148, 676744836, 676745104, 676746026, 676746530, 676747442, 676748256, 676748576, 676749520, 676749560, 676749684, 676751214, 676751416, 676751766, 676753404, 676753430, 676754710, 676755452, 676755542, 676756034, 676756184,
676756550, 676758772, 676759466, 676760820, 676764242, 676765018, 676765928, 676765942, 676775988, 676775994, 676777988, 676781640, 676781684, 676782406, 676783386, 676784136, 676784738, 676785192, 676788178, 676788882, 676790392, 676794564

Targets with a motif in a conserved element (356):
676708300, 676708676, 676709322, 676710690, 676710760, 676711026, 676711146, 676711390, 676711914, 676712572, 676712596, 676712654, 676712716, 676712770, 676714228, 676714282, 676714480, 676714668, 676714852, 676714992, 676716160, 676716238, 676717302, 676717350, 676717696,
676717770, 676717928, 676718000, 676718254, 676718622, 676719462, 676719480, 676719498, 676719664, 676719742, 676720640, 676720824, 676721020, 676721022, 676721170, 676721172, 676721218, 676721350, 676721572, 676722010, 676722132, 676722902, 676723096, 676723172, 676723342,
676723354, 676723404, 676723544, 676723590, 676723592, 676723782, 676724230, 676724482, 676724692, 676725280, 676725282, 676725586, 676726052, 676726250, 676726706, 676726860, 676726930, 676726998, 676727264, 676727268, 676727270, 676727400, 676727504, 676728010, 676728022,
676728398, 676728400, 676728452, 676729138, 676729156, 676729290, 676729300, 676729440, 676730212, 676730720, 676731362, 676731364, 676731396, 676731744, 676732520, 676732766, 676733102, 676733160, 676733950, 676734072, 676734076, 676734336, 676734366, 676734542, 676734642,
676735090, 676735380, 676735428, 676735482, 676735484, 676735736, 676735754, 676735930, 676736212, 676736628, 676736630, 676737088, 676737600, 676737772, 676737864, 676738170, 676739166, 676739218, 676739300, 676739374, 676739400, 676739466, 676739468, 676739516, 676739578,
676739850, 676740286, 676740540, 676740648, 676740684, 676740838, 676741446, 676741608, 676742232, 676742276, 676742278, 676742310, 676742376, 676742442, 676742512, 676742514, 676742850, 676742864, 676742882, 676742990, 676743036, 676743074, 676743264, 676743302, 676743312,
676743462, 676743496, 676743948, 676744026, 676744050, 676744052, 676744174, 676744208, 676744880, 676744882, 676745628, 676745666, 676745698, 676745716, 676745768, 676745794, 676745974, 676745980, 676746136, 676746980, 676747150, 676747166, 676747674, 676747708, 676747718,
676748278, 676748378, 676748380, 676748402, 676748480, 676748552, 676749040, 676749244, 676749378, 676749606, 676749764, 676749940, 676750096, 676750614, 676751242, 676751330, 676751332, 676751352, 676751562, 676751650, 676751886, 676752100, 676752106, 676752320, 676752380,
676752504, 676752650, 676752806, 676752916, 676753474, 676753734, 676753778, 676754058, 676754150, 676754250, 676754382, 676754392, 676754418, 676754446, 676754874, 676754898, 676754900, 676755074, 676755358, 676755534, 676755902, 676756218, 676756868, 676757082, 676757338,
676757426, 676758196, 676758258, 676758470, 676758524, 676758852, 676758868, 676759096, 676759340, 676759748, 676759830, 676760188, 676760272, 676760668, 676760670, 676760678, 676760700, 676760758, 676760870, 676760872, 676761150, 676761282, 676761484, 676762618, 676762620,
676762672, 676763088, 676763540, 676763680, 676763924, 676764142, 676764260, 676764786, 676764876, 676764896, 676764970, 676764990, 676764992, 676765188, 676765488, 676765692, 676766398, 676766880, 676767176, 676767216, 676767264, 676768436, 676769118, 676770216, 676770584,
676770690, 676771986, 676772022, 676772542, 676772822, 676773104, 676773140, 676773186, 676773652, 676774008, 676774092, 676775984, 676776028, 676776588, 676776724, 676776910, 676776920, 676776998, 676777542, 676777696, 676778084, 676778158, 676778422, 676778716, 676778864,
676779082, 676779290, 676779646, 676780098, 676780104, 676780126, 676780770, 676780974, 676781378, 676781422, 676781446, 676781448, 676781552, 676781562, 676781768, 676781772, 676781914, 676781924, 676782140, 676782206, 676782210, 676783696, 676784150, 676784552, 676784686,
676785206, 676785258, 676785542, 676785556, 676785604, 676785926, 676786248, 676786622, 676788102, 676788152, 676788188, 676788396, 676789026, 676789060, 676789064, 676789364, 676789486, 676789510, 676789516, 676789610, 676789630, 676789912, 676790018, 676790784, 676791104,
676791640, 676792048, 676792222, 676792666, 676792746, 676792944
